Glycolysis in Trichormus variabilis ATCC 29413

Genome GCF_000204075.1 (Cyanobacteriota); 12 of 18 orthologous groups present.

- Glk, Glucokinase (COG0837; EC 2.7.1.2): AVA_RS04715 (WP_011317787.1, 342 aa)
  D-glucose + ATP = D-glucose 6-phosphate + ADP + H(+)
- Pgi, Glucose-6-phosphate isomerase (COG0166; EC 5.3.1.9): AVA_RS18795 (WP_011320408.1, 528 aa)
  alpha-D-glucose 6-phosphate = beta-D-fructose 6-phosphate
- PfkA, 6-phosphofructokinase, ATP- or PPi-dependent (COG0205; EC 2.7.1.11;EC 2.7.1.90): AVA_RS15390 (WP_011319785.1, 357 aa)
  beta-D-fructose 6-phosphate + ATP = beta-D-fructose 1,6-bisphosphate + ADP + H(+); beta-D-fructose 6-phosphate + diphosphate = beta-D-fructose 1,6-bisphosphate + phosphate + H(+)
- RbsK, 6-phosphofructokinase, ribokinase family (COG0524; EC 2.7.1.11): AVA_RS01255 (WP_011317140.1, 307 aa), AVA_RS10025 (WP_011318779.1, 286 aa), AVA_RS14780 (WP_011319667.1, 325 aa)
  beta-D-fructose 6-phosphate + ATP = beta-D-fructose 1,6-bisphosphate + ADP + H(+)
- Fba, Fructose bisphosphate aldolase, class II (COG0191; EC 4.1.2.13): AVA_RS12615 (WP_011319265.1, 359 aa)
  beta-D-fructose 1,6-bisphosphate = D-glyceraldehyde 3-phosphate + dihydroxyacetone phosphate
- FbaB, Fructose bisphosphate aldolase, class IA (COG1830; EC 4.1.2.13): AVA_RS08060 (WP_011318405.1, 360 aa)
  beta-D-fructose 1,6-bisphosphate = D-glyceraldehyde 3-phosphate + dihydroxyacetone phosphate
- TpiA, Triosephosphate isomerase (COG0149; EC 5.3.1.1): AVA_RS16660 (WP_011320017.1, 241 aa)
  D-glyceraldehyde 3-phosphate = dihydroxyacetone phosphate
- GapA, Glyceraldehyde-3-phosphate dehydrogenase (COG0057; EC 1.2.1.12): AVA_RS02500 (WP_011317374.1, 343 aa), AVA_RS11725 (WP_011319102.1, 337 aa), AVA_RS18830 (WP_011320415.1, 337 aa)
  D-glyceraldehyde 3-phosphate + phosphate + NAD(+) = (2R)-3-phospho-glyceroyl phosphate + NADH + H(+)
- Pgk, 3-phosphoglycerate kinase (COG0126; EC 2.7.2.3): AVA_RS03895 (WP_011317630.1, 400 aa)
  (2R)-3-phosphoglycerate + ATP = (2R)-3-phospho-glyceroyl phosphate + ADP
- GpmI, Phosphoglycerate mutase, BPG-independent (COG0696; EC 5.4.2.12): AVA_RS03650 (WP_011317582.1, 533 aa)
  (2R)-2-phosphoglycerate = (2R)-3-phosphoglycerate
- Eno, Enolase (COG0148; EC 4.2.1.11): AVA_RS17810 (WP_011320234.1, 429 aa)
  (2R)-2-phosphoglycerate = phosphoenolpyruvate + H2O
- PykF, Pyruvate kinase (COG0469; EC 2.7.1.40): AVA_RS02495 (WP_011317373.1, 476 aa), AVA_RS08580 (WP_011318505.1, 589 aa)
  pyruvate + ATP = phosphoenolpyruvate + ADP + H(+)
Not found in this genome: Hxk (COG5026), OxdD (COG2140), Pfk2 (COG4809), Fba1 (COG3588), GpmA (COG0588), ApgM (COG3635)
